Alpha-ribazole biosynthesis in Ditibartonella apis

Class: Nucleoside biosynthesis. Proteins placed by automatic annotation (unreviewed entries).

Sub-pathway: alpha-ribazole from 5,6-dimethylbenzimidazole
Step 1 of 2: nicotinate-nucleotide--dimethylbenzimidazole phosphoribosyltransferase (EC 2.4.2.21). Genes: cobT (PEB0149_001130, A0A1R0F6X6)
  5,6-dimethylbenzimidazole + nicotinate beta-D-ribonucleotide = alpha-ribazole 5'-phosphate + nicotinate + H(+) [RHEA:11196]
